MapMan bin: Vesicle trafficking
Species: Tarenaya hassleriana
Database: MapMan bin assignment (PLAZA 5.0)
Identifier: 22
Child terms with annotated genes: Vesicle trafficking > ER export trafficking (57); Vesicle trafficking > Golgi-ER retrograde trafficking (49); Vesicle trafficking > post-Golgi trafficking (398); Vesicle trafficking > endocytic trafficking (78); Vesicle trafficking > exocytic trafficking (58)

Vesicle trafficking > ER export trafficking (57):
THA.LOC104799884 THA.LOC104800200 THA.LOC104800952 THA.LOC104801100 THA.LOC104801303 THA.LOC104801809 THA.LOC104801866 THA.LOC104801971 THA.LOC104802197 THA.LOC104802411 THA.LOC104802630 THA.LOC104802675 THA.LOC104802702 THA.LOC104803045 THA.LOC104804778 THA.LOC104804921 THA.LOC104805068 THA.LOC104806723 THA.LOC104807163 THA.LOC104807736 THA.LOC104808008 THA.LOC104808574 THA.LOC104808661 THA.LOC104808675 THA.LOC104809920
THA.LOC104810187 THA.LOC104810677 THA.LOC104812805 THA.LOC104813329 THA.LOC104813540 THA.LOC104813652 THA.LOC104813950 THA.LOC104815509 THA.LOC104816834 THA.LOC104816883 THA.LOC104816907 THA.LOC104817825 THA.LOC104817827 THA.LOC104818359 THA.LOC104818664 THA.LOC104818954 THA.LOC104819505 THA.LOC104820379 THA.LOC104820680 THA.LOC104821058 THA.LOC104821699 THA.LOC104822038 THA.LOC104822256 THA.LOC104822379 THA.LOC104822438
THA.LOC104823030 THA.LOC104823079 THA.LOC104823263 THA.LOC104823560 THA.LOC104823708 THA.LOC104827016 THA.LOC104827090

Vesicle trafficking > Golgi-ER retrograde trafficking (49):
THA.LOC104807311, THA.LOC104807462, THA.LOC104812532, THA.LOC104824804, THA.LOC104812181, THA.LOC104807758, THA.LOC104825369, THA.LOC104811522, THA.LOC104814339, THA.LOC104815894, THA.LOC104807324, THA.LOC104817882, THA.LOC104819858, THA.LOC104824818, THA.LOC104819605, THA.LOC104798522, THA.LOC104799157, THA.LOC104804354, THA.LOC104804127, THA.LOC104812237, THA.LOC104808532, THA.LOC104811761, THA.LOC104804620, THA.LOC104826886, THA.LOC104811593,
THA.LOC104800476, THA.LOC104820933, THA.LOC104798907, THA.LOC104810863, THA.LOC104807166, THA.LOC104821426, THA.LOC104825567, THA.LOC104802667, THA.LOC104813122, THA.LOC104813954, THA.LOC104820612, THA.LOC104807599, THA.LOC104798582, THA.LOC104823853, THA.LOC104813500, THA.LOC104804352, THA.LOC104807740, THA.LOC104823159, THA.LOC104804120, THA.LOC104810519, THA.LOC104826129, THA.LOC104813562, THA.LOC104803020, THA.LOC104819777

Vesicle trafficking > post-Golgi trafficking (398):
THA.LOC104798335, THA.LOC104798358, THA.LOC104798380, THA.LOC104798410, THA.LOC104798439, THA.LOC104798485, THA.LOC104798531, THA.LOC104798547, THA.LOC104798570, THA.LOC104798721, THA.LOC104798753, THA.LOC104798856, THA.LOC104798965, THA.LOC104799036, THA.LOC104799071, THA.LOC104799072, THA.LOC104799137, THA.LOC104799206, THA.LOC104799236, THA.LOC104799240, THA.LOC104799312, THA.LOC104799423, THA.LOC104799495, THA.LOC104799529, THA.LOC104799553,
THA.LOC104799601, THA.LOC104799782, THA.LOC104799784, THA.LOC104799909, THA.LOC104799973, THA.LOC104800061, THA.LOC104800096, THA.LOC104800342, THA.LOC104800566, THA.LOC104800567, THA.LOC104800701, THA.LOC104800914, THA.LOC104801006, THA.LOC104801023, THA.LOC104801035, THA.LOC104801038, THA.LOC104801098, THA.LOC104801185, THA.LOC104801252, THA.LOC104801293, THA.LOC104801306, THA.LOC104801313, THA.LOC104801349, THA.LOC104801359, THA.LOC104801490,
THA.LOC104801674, THA.LOC104801702, THA.LOC104801806, THA.LOC104801817, THA.LOC104801883, THA.LOC104802041, THA.LOC104802137, THA.LOC104802319, THA.LOC104802353, THA.LOC104802401, THA.LOC104802459, THA.LOC104802508, THA.LOC104802606, THA.LOC104802621, THA.LOC104802636, THA.LOC104802651, THA.LOC104802679, THA.LOC104802844, THA.LOC104802915, THA.LOC104803336, THA.LOC104803377, THA.LOC104803604, THA.LOC104803650, THA.LOC104803654, THA.LOC104803864,
THA.LOC104804043, THA.LOC104804067, THA.LOC104804077, THA.LOC104804237, THA.LOC104804238, THA.LOC104804294, THA.LOC104804302, THA.LOC104804330, THA.LOC104804580, THA.LOC104804595, THA.LOC104804716, THA.LOC104804810, THA.LOC104805074, THA.LOC104805102, THA.LOC104805178, THA.LOC104805187, THA.LOC104805352, THA.LOC104805482, THA.LOC104805485, THA.LOC104805769, THA.LOC104805796, THA.LOC104805821, THA.LOC104806053, THA.LOC104806166, THA.LOC104806257,
THA.LOC104806293, THA.LOC104806416, THA.LOC104806517, THA.LOC104806570, THA.LOC104806578, THA.LOC104806645, THA.LOC104806677, THA.LOC104806695, THA.LOC104806707, THA.LOC104806721, THA.LOC104806749, THA.LOC104806806, THA.LOC104806841, THA.LOC104806887, THA.LOC104807322, THA.LOC104807448, THA.LOC104807460, THA.LOC104807513, THA.LOC104807693, THA.LOC104807700, THA.LOC104807724, THA.LOC104807934, THA.LOC104807941, THA.LOC104807947, THA.LOC104808004,
THA.LOC104808042, THA.LOC104808091, THA.LOC104808157, THA.LOC104808231, THA.LOC104808383, THA.LOC104808489, THA.LOC104808582, THA.LOC104808707, THA.LOC104808740, THA.LOC104808822, THA.LOC104808851, THA.LOC104808936, THA.LOC104808971, THA.LOC104809107, THA.LOC104809147, THA.LOC104809239, THA.LOC104809305, THA.LOC104809434, THA.LOC104809548, THA.LOC104809583, THA.LOC104809594, THA.LOC104809740, THA.LOC104809853, THA.LOC104809868, THA.LOC104809873,
THA.LOC104809989, THA.LOC104810036, THA.LOC104810085, THA.LOC104810110, THA.LOC104810128, THA.LOC104810133, THA.LOC104810223, THA.LOC104810253, THA.LOC104810305, THA.LOC104810338, THA.LOC104810347, THA.LOC104810405, THA.LOC104810449, THA.LOC104810526, THA.LOC104810534, THA.LOC104810561, THA.LOC104810747, THA.LOC104810808, THA.LOC104810893, THA.LOC104810923, THA.LOC104810976, THA.LOC104811377, THA.LOC104811408, THA.LOC104811775, THA.LOC104811789,
THA.LOC104811849, THA.LOC104811852, THA.LOC104811868, THA.LOC104811877, THA.LOC104811896, THA.LOC104811915, THA.LOC104812085, THA.LOC104812165, THA.LOC104812405, THA.LOC104812436, THA.LOC104812441, THA.LOC104812503, THA.LOC104812525, THA.LOC104812528, THA.LOC104812620, THA.LOC104812634, THA.LOC104812788, THA.LOC104812813, THA.LOC104812831, THA.LOC104812894, THA.LOC104812901, THA.LOC104812936, THA.LOC104813023, THA.LOC104813083, THA.LOC104813307,
THA.LOC104813466, THA.LOC104813543, THA.LOC104813676, THA.LOC104813678, THA.LOC104813747, THA.LOC104813921, THA.LOC104813998, THA.LOC104814015, THA.LOC104814064, THA.LOC104814085, THA.LOC104814235, THA.LOC104814388, THA.LOC104814456, THA.LOC104814555, THA.LOC104814582, THA.LOC104814653, THA.LOC104814663, THA.LOC104814807, THA.LOC104814863, THA.LOC104814890, THA.LOC104814960, THA.LOC104815214, THA.LOC104815215, THA.LOC104815376, THA.LOC104815520,
THA.LOC104815566, THA.LOC104815747, THA.LOC104815757, THA.LOC104815867, THA.LOC104816025, THA.LOC104816027, THA.LOC104816095, THA.LOC104816098, THA.LOC104816165, THA.LOC104816246, THA.LOC104816328, THA.LOC104816343, THA.LOC104816358, THA.LOC104816361, THA.LOC104816527, THA.LOC104816556, THA.LOC104816565, THA.LOC104816578, THA.LOC104816639, THA.LOC104816826, THA.LOC104816827, THA.LOC104816998, THA.LOC104817175, THA.LOC104817228, THA.LOC104817251,
THA.LOC104817305, THA.LOC104817323, THA.LOC104817446, THA.LOC104817534, THA.LOC104817651, THA.LOC104817777, THA.LOC104817780, THA.LOC104817832, THA.LOC104817968, THA.LOC104817985, THA.LOC104818021, THA.LOC104818092, THA.LOC104818140, THA.LOC104818335, THA.LOC104818613, THA.LOC104818614, THA.LOC104818620, THA.LOC104818739, THA.LOC104818957, THA.LOC104819052, THA.LOC104819155, THA.LOC104819207, THA.LOC104819223, THA.LOC104819243, THA.LOC104819297,
THA.LOC104819325, THA.LOC104819369, THA.LOC104819423, THA.LOC104819426, THA.LOC104819479, THA.LOC104819531, THA.LOC104819532, THA.LOC104819559, THA.LOC104819604, THA.LOC104819698, THA.LOC104819702, THA.LOC104819720, THA.LOC104819735, THA.LOC104819785, THA.LOC104819889, THA.LOC104820008, THA.LOC104820037, THA.LOC104820040, THA.LOC104820189, THA.LOC104820259, THA.LOC104820328, THA.LOC104820342, THA.LOC104820344, THA.LOC104820347, THA.LOC104820383,
THA.LOC104820481, THA.LOC104820554, THA.LOC104820574, THA.LOC104820588, THA.LOC104820660, THA.LOC104820781, THA.LOC104820934, THA.LOC104820961, THA.LOC104821332, THA.LOC104821335, THA.LOC104821492, THA.LOC104821640, THA.LOC104821771, THA.LOC104821845, THA.LOC104821890, THA.LOC104821910, THA.LOC104822099, THA.LOC104822131, THA.LOC104822152, THA.LOC104822247, THA.LOC104822393, THA.LOC104822412, THA.LOC104822564, THA.LOC104822631, THA.LOC104822804,
THA.LOC104822906, THA.LOC104822969, THA.LOC104823043, THA.LOC104823052, THA.LOC104823185, THA.LOC104823229, THA.LOC104823360, THA.LOC104823366, THA.LOC104823378, THA.LOC104823382, THA.LOC104823427, THA.LOC104823506, THA.LOC104823647, THA.LOC104823652, THA.LOC104823673, THA.LOC104823750, THA.LOC104823768, THA.LOC104823770, THA.LOC104823778, THA.LOC104823947, THA.LOC104823952, THA.LOC104824072, THA.LOC104824093, THA.LOC104824204, THA.LOC104824232,
THA.LOC104824244, THA.LOC104824328, THA.LOC104824344, THA.LOC104824430, THA.LOC104824510, THA.LOC104824758, THA.LOC104824853, THA.LOC104824871, THA.LOC104824883, THA.LOC104825149, THA.LOC104825168, THA.LOC104825193, THA.LOC104825221, THA.LOC104825279, THA.LOC104825318, THA.LOC104825534, THA.LOC104825550, THA.LOC104825591, THA.LOC104825954, THA.LOC104826070, THA.LOC104826114, THA.LOC104826116, THA.LOC104826133, THA.LOC104826186, THA.LOC104826228,
THA.LOC104826304, THA.LOC104826364, THA.LOC104826398, THA.LOC104826465, THA.LOC104826473, THA.LOC104826526, THA.LOC104826541, THA.LOC104826549, THA.LOC104826679, THA.LOC104826722, THA.LOC104826762, THA.LOC104826790, THA.LOC104826847, THA.LOC104826848, THA.LOC104826870, THA.LOC104826921, THA.LOC104827026, THA.LOC104827219, THA.LOC104827583, THA.LOC104827693, THA.LOC104827749, THA.LOC104827759, THA.LOC109116566

Vesicle trafficking > endocytic trafficking (78):
- THA.LOC104800780
- THA.LOC104811427
- THA.LOC104823645
- THA.LOC104803809
- THA.LOC104798450
- THA.LOC104816186
- THA.LOC104806177
- THA.LOC104826415
- THA.LOC104812011
- THA.LOC104806278
- THA.LOC104812756
- THA.LOC104823363
- THA.LOC104821797
- THA.LOC104818421
- THA.LOC104799953
- THA.LOC104819347
- THA.LOC104813783
- THA.LOC104821929
- THA.LOC104810606
- THA.LOC104812054
- THA.LOC104806239
- THA.LOC104814600
- THA.LOC104827065
- THA.LOC104815057
- THA.LOC104805047
- THA.LOC104799073
- THA.LOC104814576
- THA.LOC104816483
- THA.LOC104806727
- THA.LOC104799386
- THA.LOC104814485
- THA.LOC104799520
- THA.LOC104812985
- THA.LOC104803437
- THA.LOC104816597
- THA.LOC104820389
- THA.LOC104800540
- THA.LOC104804285
- THA.LOC104811108
- THA.LOC104815322
- THA.LOC104816935
- THA.LOC104807765
- THA.LOC104811633
- THA.LOC104824160
- THA.LOC104813697
- THA.LOC104812208
- THA.LOC104820888
- THA.LOC104805950
- THA.LOC104816475
- THA.LOC104827208
- THA.LOC104800037
- THA.LOC104801143
- THA.LOC104823311
- THA.LOC104819434
- THA.LOC104804001
- THA.LOC104817992
- THA.LOC104818582
- THA.LOC104802925
- THA.LOC104800333
- THA.LOC104804271
- THA.LOC104820349
- THA.LOC104809910
- THA.LOC104817661
- THA.LOC104811900
- THA.LOC104826744
- THA.LOC104806777
- THA.LOC104809587
- THA.LOC104803987
- THA.LOC104818406
- THA.LOC104808898
- THA.LOC104800866
- THA.LOC104812521
- THA.LOC104807295
- THA.LOC104805112
- THA.LOC104821437
- THA.LOC104815010
- THA.LOC104820039
- THA.LOC104810876

Vesicle trafficking > exocytic trafficking (58):
THA.LOC104799384, THA.LOC104799458, THA.LOC104800101, THA.LOC104800315, THA.LOC104800637, THA.LOC104800638, THA.LOC104801177, THA.LOC104801186, THA.LOC104802367, THA.LOC104802804, THA.LOC104802815, THA.LOC104803395, THA.LOC104803869, THA.LOC104803937, THA.LOC104803958, THA.LOC104804068, THA.LOC104804525, THA.LOC104805512, THA.LOC104806641, THA.LOC104808047, THA.LOC104811280, THA.LOC104811592, THA.LOC104811828, THA.LOC104812038, THA.LOC104812259,
THA.LOC104812712, THA.LOC104812729, THA.LOC104814408, THA.LOC104814492, THA.LOC104814647, THA.LOC104815618, THA.LOC104816296, THA.LOC104816662, THA.LOC104816663, THA.LOC104816729, THA.LOC104816856, THA.LOC104818173, THA.LOC104818579, THA.LOC104818662, THA.LOC104819079, THA.LOC104819934, THA.LOC104819980, THA.LOC104820400, THA.LOC104820547, THA.LOC104821536, THA.LOC104821597, THA.LOC104822424, THA.LOC104824219, THA.LOC104824246, THA.LOC104825100,
THA.LOC104825466, THA.LOC104825483, THA.LOC104825966, THA.LOC104826025, THA.LOC104826274, THA.LOC104826639, THA.LOC104826898, THA.LOC104827002
